Organism: Priestia megaterium QM B1551. Proteins placed by automatic annotation (unreviewed entries).

Member: UDP-N-acetylglucosamine diphosphorylase (EC 2.7.7.23); glucosamine-1-phosphate N-acetyltransferase (EC 2.3.1.157). Genes: gcaD (BMQ_0069, D5DVM2)
  N-acetyl-alpha-D-glucosamine 1-phosphate + UTP + H(+) = UDP-N-acetyl-alpha-D-glucosamine + diphosphate [RHEA:13509]
  alpha-D-glucosamine 1-phosphate + acetyl-CoA = N-acetyl-alpha-D-glucosamine 1-phosphate + CoA + H(+) [RHEA:13725]

Pathway: LPS lipid A biosynthesis (bacterial outer membrane biogenesis) in Priestia megaterium QM B1551.
